Organism: Marchantia polymorpha
Source: MapMan bin assignment (PLAZA 5.0)

Biosynthesis (8):
Mapoly0046s0122, Mapoly0130s0003, Mapoly0020s0131, Mapoly0207s0001, Mapoly0130s0002, Mapoly0221s0001, Mapoly0015s0008, Mapoly0140s0010

Perception and signal transduction (7):
Mapoly0003s0271, Mapoly0014s0183, Mapoly0027s0014, Mapoly0033s0071, Mapoly0043s0052, Mapoly0058s0044, Mapoly0064s0023

Modification and degradation (2):
Mapoly0038s0025 Mapoly0125s0011

MapMan bin: Phytohormone action > gibberellin
Identifier: 11.6
Parent bin: Phytohormone action
Child terms with annotated genes: Phytohormone action > gibberellin > biosynthesis (8); Phytohormone action > gibberellin > perception and signal transduction (7); Phytohormone action > gibberellin > modification and degradation (2)
